Propanoyl-CoA degradation in Sphingomonas abaci

Class: Metabolic intermediate metabolism. Proteins placed by automatic annotation (unreviewed entries).

Sub-pathway: succinyl-CoA from propanoyl-CoA
Step 1 of 3: propionyl-CoA carboxylase (EC 6.4.1.3). Genes: GGQ96_000512 (A0A7W7AGG3)
  propanoyl-CoA + hydrogencarbonate + ATP = (S)-methylmalonyl-CoA + ADP + phosphate + H(+) [RHEA:23720]
